Organism: Delftia acidovorans SPH-1. Proteins placed by automatic annotation (unreviewed entries).

Sub-pathway: 2-oxobutanoate from L-threonine
Step 1 of 1: threonine ammonia-lyase (EC 4.3.1.19). Genes: ilvA (Daci_5685, A9BXN7)
  L-threonine = 2-oxobutanoate + NH4(+) [RHEA:22108]

Sub-pathway: L-isoleucine from 2-oxobutanoate
Step 1 of 4: acetolactate synthase (EC 2.2.1.6). Genes: Daci_4866 (A9BMF0), Daci_4867 (A9BMF1)
  2 pyruvate + H(+) = (2S)-2-acetolactate + CO2 [RHEA:25249]
Step 3 of 4: dihydroxy-acid dehydratase (EC 4.2.1.9). Genes: ilvD (Daci_2756, A9BTY0), ilvD (Daci_2450, A9BVM1), ilvD (Daci_3009, A9C211)
  (2R)-2,3-dihydroxy-3-methylbutanoate = 3-methyl-2-oxobutanoate + H2O [RHEA:24809]
  (2R,3R)-2,3-dihydroxy-3-methylpentanoate = (S)-3-methyl-2-oxopentanoate + H2O [RHEA:27694]
Step 4 of 4: branched-chain-amino-acid transaminase (EC 2.6.1.42). Genes: ilvE (Daci_0316, A9BR07)
  L-valine + 2-oxoglutarate = 3-methyl-2-oxobutanoate + L-glutamate [RHEA:24813]
  L-leucine + 2-oxoglutarate = 4-methyl-2-oxopentanoate + L-glutamate [RHEA:18321]
  L-isoleucine + 2-oxoglutarate = (S)-3-methyl-2-oxopentanoate + L-glutamate [RHEA:24801]

Pathway: L-isoleucine biosynthesis (amino-acid biosynthesis) in Delftia acidovorans SPH-1.
